A KEGG organism pathway
Organism: Stutzerimonas degradans (Prokaryotes > Bacteria > other Gammaproteobacteria > Stutzerimonas)
Derived from the reference map by orthology, which does not show that the pathway is active here.

## Genes
GOM96_16785: polysaccharide pyruvyl transferase family protein [K16710]
GOM96_16805: undecaprenyl-phosphate glucose phosphotransferase [K20997]
GOM96_11750: glycosyltransferase [K11936; EC 2.4.1.-]
cysE (GOM96_16435): serine O-acetyltransferase [K00640; EC 2.3.1.30]

The pathway described above: Exopolysaccharide biosynthesis - Stutzerimonas degradans
KEGG pathway sdeg00543
Class: Metabolism > Glycan biosynthesis and metabolism

Extracellular polysaccharides or exopolysaccharides (EPS) are diverse macromolecules synthesized by microorganisms and secreted into the surrounding environment. Major parts of biofilms for bacterial communities are formed by exopolysaccharides, such as colonic acid, alginate, Psl polysaccharide, poly-N-acetyl-glucosamine and vibrio polysaccharide. Other examples of EPSs include amylovoran and stewartan in plant-pathogenic bacteria, as well as industrially used xanthan.
